Organism: Altererythrobacter ishigakiensis. Proteins placed by automatic annotation (unreviewed entries).

Member: acyl phosphate:glycerol-3-phosphate acyltransferase (EC 2.3.1.275). Genes: plsY (JN10_1466, A0A562UW06)
  an acyl phosphate + sn-glycerol 3-phosphate = a 1-acyl-sn-glycero-3-phosphate + phosphate [RHEA:34075]
Member: phosphate acyltransferase (EC 2.3.1.274). Genes: plsX (JN10_2532, A0A562UN15)
  a fatty acyl-[ACP] + phosphate = an acyl phosphate + holo-[ACP] [RHEA:42292]

Pathway: phospholipid metabolism (lipid metabolism) in Altererythrobacter ishigakiensis.
